Pathway: Carbon fixation in photosynthetic organisms - Methylorubrum populi
KEGG pathway mpo00710
Organism: Methylorubrum populi (Prokaryotes > Bacteria > Alphaproteobacteria > Methylorubrum)
Projected from a reference pathway through KEGG orthologs, so not all of it need apply to this organism.
Class: Metabolism > Energy metabolism

## CAM (Crassulacean acid metabolism), dark (module M00168, complete in this genome)
(1) Phosphoenolpyruvate + CO2 => Oxaloacetate. Orthophosphate + Oxaloacetate <=> H2O + Phosphoenolpyruvate + CO2 (R00345, EC 4.1.1.31). Catalysed by phosphoenolpyruvate carboxylase: Mpop_1753, Mpop_5046.
(2) Oxaloacetate => (S)-Malate. (S)-Malate + NAD+ <=> Oxaloacetate + NADH + H+ (R00342, EC 1.1.1.37). Catalysed by malate dehydrogenase: Mpop_1587.

## CAM (Crassulacean acid metabolism), light (module M00169, complete in this genome)
(1) (S)-Malate <=> Pyruvate + CO2. (S)-Malate + NADP+ <=> Pyruvate + CO2 + NADPH + H+ (R00216, EC 1.1.1.40). Catalysed by malate dehydrogenase (oxaloacetate-decarboxylating)(NADP+): Mpop_0750.
(2) Pyruvate => Phosphoenolpyruvate. ATP + Pyruvate + Orthophosphate <=> AMP + Phosphoenolpyruvate + Diphosphate (R00206, EC 2.7.9.1). Catalysed by pyruvate, orthophosphate dikinase: Mpop_3014.

## Reductive pentose phosphate cycle (Calvin cycle) (module M00165, partly present)
(1) CO2 + D-Ribulose 1,5-bisphosphate => 3-Phospho-D-glycerate. Reaction R00024. No gene is listed for this step.
(2) 3-Phospho-D-glycerate => 3-Phospho-D-glyceroyl phosphate. ATP + 3-Phospho-D-glycerate <=> ADP + 3-Phospho-D-glyceroyl phosphate (R01512, EC 2.7.2.3). Catalysed by phosphoglycerate kinase: Mpop_2324.
(3) 3-Phospho-D-glyceroyl phosphate => D-Glyceraldehyde 3-phosphate. D-Glyceraldehyde 3-phosphate + Orthophosphate + NAD+ <=> 3-Phospho-D-glyceroyl phosphate + NADH + H+ (R01061, EC 1.2.1.12). Catalysed by glyceraldehyde 3-phosphate dehydrogenase (phosphorylating): Mpop_2322.
(4) D-Glyceraldehyde 3-phosphate <=> Glycerone phosphate (R01015, EC 5.3.1.1). Catalysed by triosephosphate isomerase (TIM): Mpop_5206.
(5) D-Glyceraldehyde 3-phosphate + Glycerone phosphate => D-Fructose 1,6-bisphosphate. D-Fructose 1,6-bisphosphate <=> Glycerone phosphate + D-Glyceraldehyde 3-phosphate (R01068, EC 4.1.2.13). Catalysed by fructose-bisphosphate aldolase, class II: Mpop_2325.
(6) D-Fructose 1,6-bisphosphate => D-Fructose 6-phosphate. D-Fructose 1,6-bisphosphate + H2O <=> D-Fructose 6-phosphate + Orthophosphate (R00762, EC 3.1.3.11). Catalysed by fructose-1,6-bisphosphatase I: Mpop_0919; fructose-1,6-bisphosphatase II / sedoheptulose-1,7-bisphosphatase: Mpop_1921.
(7) D-Fructose 6-phosphate + D-Glyceraldehyde 3-phosphate <=> D-Erythrose 4-phosphate + D-Xylulose 5-phosphate (R01067, EC 2.2.1.1). Catalysed by transketolase: Mpop_0260, Mpop_0261, Mpop_5017.
(8) D-Erythrose 4-phosphate + Glycerone phosphate => Sedoheptulose 1,7-bisphosphate. Sedoheptulose 1,7-bisphosphate <=> Glycerone phosphate + D-Erythrose 4-phosphate (R01829, EC 4.1.2.13). Catalysed by fructose-bisphosphate aldolase, class II: Mpop_2325.
(9) From the product of step 7: D-Erythrose 4-phosphate + D-Fructose 6-phosphate => Sedoheptulose 7-phosphate + D-Glyceraldehyde 3-phosphate. Sedoheptulose 7-phosphate + D-Glyceraldehyde 3-phosphate <=> D-Erythrose 4-phosphate + D-Fructose 6-phosphate (R08575, EC 2.2.1.2). Catalysed by transaldolase / glucose-6-phosphate isomerase: Mpop_5018.
(10) From the product of step 8: Sedoheptulose 1,7-bisphosphate => Sedoheptulose 7-phosphate. Sedoheptulose 1,7-bisphosphate + H2O <=> Sedoheptulose 7-phosphate + Orthophosphate (R01845, EC 3.1.3.11, 3.1.3.37). Catalysed by fructose-1,6-bisphosphatase II / sedoheptulose-1,7-bisphosphatase: Mpop_1921.
(11) Sedoheptulose 7-phosphate + D-Glyceraldehyde 3-phosphate <=> D-Ribose 5-phosphate + D-Xylulose 5-phosphate (R01641, EC 2.2.1.1). Catalysed by transketolase: Mpop_0260, Mpop_0261, Mpop_5017.
(12) D-Ribose 5-phosphate <=> D-Ribulose 5-phosphate (R01056, EC 5.3.1.6). Catalysed by ribose 5-phosphate isomerase A: Mpop_2254.
(13) From the product of step 11: D-Xylulose 5-phosphate => D-Ribulose 5-phosphate. D-Ribulose 5-phosphate <=> D-Xylulose 5-phosphate (R01529, EC 5.1.3.1). Catalysed by ribulose-phosphate 3-epimerase: Mpop_0932.
(14) D-Ribulose 5-phosphate => D-Ribulose 1,5-bisphosphate. ATP + D-Ribulose 5-phosphate <=> ADP + D-Ribulose 1,5-bisphosphate (R01523, EC 2.7.1.19). Catalysed by phosphoribulokinase: Mpop_0920.

## Further reactions
- Oxaloacetate => Phosphoenolpyruvate. ATP + Oxaloacetate <=> ADP + Phosphoenolpyruvate + CO2 (R00341, EC 4.1.1.49). Catalysed by phosphoenolpyruvate carboxykinase (ATP): Mpop_1593.

## Modules complete in this genome
- CAM (Crassulacean acid metabolism), dark (M00168)
- CAM (Crassulacean acid metabolism), light (M00169)
